CTP biosynthesis via salvage pathway in Shewanella woodyi ATCC 51908

Class: Pyrimidine metabolism. Proteins placed by automatic annotation (unreviewed entries).

Sub-pathway: CTP from cytidine
Step 1 of 3: uridine/cytidine kinase (EC 2.7.1.48). Genes: udk (Swoo_1979, B1KQM4)
  uridine + ATP = UMP + ADP + H(+) [RHEA:16825]
  cytidine + ATP = CMP + ADP + H(+) [RHEA:24674]
